Organism: Sistotremastrum suecicum HHB10207 ss-3. Proteins placed by automatic annotation (unreviewed entries).

Sub-pathway: S-adenosyl-L-methionine from L-methionine
Step 1 of 1: methionine adenosyltransferase (EC 2.5.1.6). Genes: SISSUDRAFT_1045209 (A0A166EKS5)
  L-methionine + ATP + H2O = S-adenosyl-L-methionine + phosphate + diphosphate [RHEA:21080]

Not placed at a step:
Other members. Genes: SISSUDRAFT_1029303 (A0A166ISG2)

Pathway: S-adenosyl-L-methionine biosynthesis (amino-acid biosynthesis) in Sistotremastrum suecicum HHB10207 ss-3.
